AMP biosynthesis via de novo pathway in Soboliphyme baturini

Class: Purine metabolism. Proteins placed by automatic annotation (unreviewed entries).

Sub-pathway: AMP from IMP
Step 1 of 2: adenylosuccinate synthase (EC 6.3.4.4). Genes: SBAD_LOCUS2556 (A0A183IG12)
  IMP + L-aspartate + GTP = N(6)-(1,2-dicarboxyethyl)-AMP + GDP + phosphate + 2 H(+) [RHEA:15753]
Step 2 of 2: adenylosuccinate lyase (EC 4.3.2.2). Genes: SBAD_LOCUS4281 (A0A183IKY5)
  (2S)-2-[5-amino-1-(5-phospho-beta-D-ribosyl)imidazole-4-carboxamido]succinate = 5-amino-1-(5-phospho-beta-D-ribosyl)imidazole-4-carboxamide + fumarate [RHEA:23920]
  N(6)-(1,2-dicarboxyethyl)-AMP = fumarate + AMP [RHEA:16853]
